One subsystem of KBase model GCF_000317515.1, a genome-scale metabolic model of Allocoleopsis franciscana PCC 7113: 3 reactions and 6 genes.
The model file names no subsystems; reactions are grouped by the subsystem or pathway that their identifiers have in BiGG, VMH, KEGG or MetaCyc, so a group may be only a fragment of its pathway.

- ATP + D-fructose-6-phosphate ⇌ ADP + H+ + D-fructose-1,6-bisphosphate in the cytosol. ATP:D-fructose-6-phosphate 1-phosphotransferase (EC 2.7.1.11), encoded by MIC7113_RS14850 and MIC7113_RS25075. KEGG R00756.
- H2O + D-fructose-1,6-bisphosphate → Phosphate + D-fructose-6-phosphate in the cytosol. D-Fructose-1,6-bisphosphate 1-phosphohydrolase (EC 3.1.3.11), encoded by MIC7113_RS27545 or MIC7113_RS25070. KEGG R00762.
- D-fructose-1,6-bisphosphate ⇌ Glycerone-phosphate + Glyceraldehyde3-phosphate in the cytosol. D-fructose-1,6-bisphosphate D-glyceraldehyde-3-phosphate-lyase (glycerone-phosphate-forming) (EC 4.1.2.13), encoded by MIC7113_RS26560 or MIC7113_RS00045. KEGG R01068.

Subsystem: Methane metabolism